RNA biosynthesis > organelle machinery > RNA polymerase activities > plastid-encoded RNA polymerase (PEP) complex > regulatory co-factor components > component PRIN2
Pisum sativum, MapMan bin assignment (PLAZA 5.0)

Identifier: 15.6.1.2.3.9
Parent bin: RNA biosynthesis > organelle machinery > RNA polymerase activities > plastid-encoded RNA polymerase (PEP) complex > regulatory co-factor components

Genes assigned to this bin (2):
- Psat4g125600
- Psat4g126120
